Organism: Marchantia polymorpha
Source: MapMan bin assignment (PLAZA 5.0)

Genes assigned to this bin (1):
- Mapoly0082s0060

MapMan bin: Photosynthesis > calvin cycle > ribulose-1,5-bisphosphat carboxylase/oxygenase (RuBisCo) activity > RuBisCo regulation > xylulose-1,5-bisphosphate phosphatase (CbbY)
Identifier: 1.2.1.3.3
Parent bin: Photosynthesis > calvin cycle > ribulose-1,5-bisphosphat carboxylase/oxygenase (RuBisCo) activity > RuBisCo regulation
